# O-Antigen repeat unit biosynthesis - Peptoniphilus equinus
KEGG pathway pequ00542
Organism: Peptoniphilus equinus (Prokaryotes > Bacteria > other Bacillota > Peptoniphilus)
Derived from the reference map by orthology, which does not show that the pathway is active here.
Class: Metabolism > Glycan biosynthesis and metabolism

[Genes]
* O6R05_01630: MraY family glycosyltransferase [K02851; EC 2.7.8.33, 2.7.8.35]
